Pyridoxal 5'-phosphate biosynthesis in Salinispira pacifica

Class: Cofactor biosynthesis. Proteins placed by automatic annotation (unreviewed entries).

Member: pyridoxal 5'-phosphate synthase (glutamine hydrolyzing) (EC 4.3.3.6). Genes: pdxS (L21SP2_1896, V5WI83)
  aldehydo-D-ribose 5-phosphate + D-glyceraldehyde 3-phosphate + L-glutamine = pyridoxal 5'-phosphate + L-glutamate + phosphate + 3 H2O + H(+) [RHEA:31507]
Member: pyridoxal 5'-phosphate synthase (glutamine hydrolyzing) (EC 4.3.3.6); glutaminase (EC 3.5.1.2). Genes: pdxT (L21SP2_1898, V5WJD0)
  aldehydo-D-ribose 5-phosphate + D-glyceraldehyde 3-phosphate + L-glutamine = pyridoxal 5'-phosphate + L-glutamate + phosphate + 3 H2O + H(+) [RHEA:31507]
  L-glutamine + H2O = L-glutamate + NH4(+) [RHEA:15889]
